Arginine and proline metabolism in Brucella oryzae
Subsystem of 335286.3 (emmamglass/ProbioticsAndWomensHealth), a genome-scale metabolic model of Brucella oryzae. It holds 44 reactions and 72 genes.
The model file names no subsystems; reactions are grouped by the subsystem or pathway that their identifiers have in BiGG, VMH, KEGG or MetaCyc, so a group may be only a fragment of its pathway.
The model names genes by KEGG entries, such as noh:G5V57_22235. These are probably homologs, not this organism's own genes.

- gamma-L-Glutamylputrescine + H2O + O2 -> gamma-glutamyl-gamma-butyraldehyde + H2O2 + NH3 in the cytosol. rxn05124 (EC 1.4.3.-, 1.4.3.M3), encoded by noh:G5V57_22235 or oan:Oant_3937 or mesp:C1M53_06725 or metg:HT051_12285.
- (2S,4R)-2-amino-4-hydroxypentanedioate + 2-Oxoglutarate <-> (2R)-2-hydroxy-4-oxopentanedioate + L-Glutamate in the cytosol. L-erythro-4-Hydroxyglutamate:2-oxoglutarate aminotransferase (EC 2.6.1.1, 2.6.1.23), encoded by ngl:RG1141_CH33320 or auw:AURUGA1_01398 or kcr:Kcr_1206 or pmut:DPM13_18890 or oan:Oant_1672.
- L-Glutamate5-semialdehyde + H2O + NAD <-> NADH + L-Glutamate + 2 H+ in the cytosol. L-Glutamate 5-semialdehyde:NAD+ oxidoreductase (EC 1.2.1.88, 1.5.1.12), encoded by oan:Oant_3846.
- Acetyl-CoA + L-Glutamate -> N-Acetyl-L-glutamate + CoA + H+ in the cytosol. Amino-Acid N-Acetyltransferase (EC 2.3.1.1), encoded by care:LT85_0191 or cphy:B5808_04245 or kko:Kkor_2458 or ade:Adeh_1022 or vpe:Varpa_0019 or bsr:I33_2140 or oan:Oant_1023 or rhs:A3Q41_00697 or seds:AAY24_12415.
- ATP + N-Acetyl-L-glutamate <-> n-acetylglutamyl-phosphate + ADP in the cytosol. ACETYLGLUTKIN-RXN (EC 2.7.2.8), encoded by oan:Oant_1358 or bmel:DK63_2969.
- NADPH + H+ + n-acetylglutamyl-phosphate <-> 2-Acetamido-5-oxopentanoate + NADP + Phosphate in the cytosol. N-Acetyl-G-Glutamyl-Phosphate Reductase, Irreversible, Mitochondrial (EC 1.2.1.38), encoded by bmi:BMEA_A0826.
- 2-Oxoglutarate + N-Acetylornithine <-> L-Glutamate + 2-Acetamido-5-oxopentanoate in the cytosol. 2-N-acetyl-L-ornithine:2-oxoglutarate 5-aminotransferase (EC 2.6.1.11), encoded by oan:Oant_0394.
- gamma-Glutamyl-GABA + H2O <-> L-Glutamate + GABA in the cytosol. 4-(Glutamylamino)butanoate amidohydrolase (EC 3.5.1.94), encoded by vfl:AL536_14610.
- ATP + L-Glutamate <-> ADP + L-Glutamyl 5-phosphate in the cytosol. ATP-L-glutamate 5-phosphotransferase (EC 2.7.2.11), encoded by oan:Oant_1055.
- L-Glutamyl 5-phosphate + NADPH + H+ -> NADP + Phosphate + L-Glutamate5-semialdehyde in the cytosol. Glutamate-5-Semialdehyde Dehydrogenase, Glyoxysome (EC 1.2.1.41), encoded by oan:Oant_1056.
- 2-Oxoglutarate + Ornithine <-> L-Glutamate + L-Glutamate5-semialdehyde in the cytosol. L-Ornithine:2-oxo-acid aminotransferase (EC 2.6.1.13), encoded by bms:BRA0851.
- N-Acetylornithine + L-Glutamate <-> Ornithine + N-Acetyl-L-glutamate in the cytosol. 2-N-acetyl-L-ornithine:L-glutamate N-acetyltransferase (EC 2.3.1.35), encoded by oan:Oant_1023.
- Ornithine + H+ -> CO2 + Putrescine in the cytosol. Ornithine Decarboxylase (EC 4.1.1.17), encoded by ret:RHE_CH03629 or nsh:GXM_10276 or oan:Oant_4245 or amd:AMED_5536.
- Acetyl-CoA + Putrescine -> N-Acetylputrescine + CoA + H+ in the cytosol. Acetyl-Coa:Putrescine N-Acetyltransferase (EC 2.3.1.57), encoded by mfa:Mfla_0941 or bgy:BGLY_2502.
- H2O + O2 + N-Acetylputrescine -> NH3 + H2O2 + N4-Acetylaminobutanal in the cytosol. N-Acetylputrescine:oxygen (EC 1.4.3.4), encoded by sme:SM_b21110.
- N4-Acetylaminobutanal + H2O + NAD <-> 4-Acetamidobutanoate + NADH + 2 H+ in the cytosol. N4-Acetylaminobutanal:NAD+ oxidoreductase (EC 1.2.1.3), encoded by ctt:CtCNB1_3907 or bxe:Bxe_B1418 or oan:Oant_1286 or bme:BMEII0242 or oan:Oant_1459 or oan:Oant_3782.
- Pyruvate + Putrescine <-> L-Alanine + 4-Aminobutanal in the cytosol. putrescine:pyruvate aminotransferase (EC 2.6.1.-, 2.6.1.113, 2.6.1.29), encoded by vbo:CKY39_02520.
- 4-Aminobutanal + H2O + NADP <-> GABA + NADPH + 2 H+ in the cytosol. 4-Aminobutyraldehyde:NAD+ oxidoreductase (EC 1.2.1.3), encoded by ctt:CtCNB1_3907 or bxe:Bxe_B1418 or oan:Oant_1286 or bme:BMEII0242 or oan:Oant_1459 or oan:Oant_3782.
- H2O + NAD + 4-Aminobutanal <-> NADH + 2 H+ + GABA in the cytosol. 1-pyrroline dehydrogenase (EC 1.2.1.-, 1.2.1.19, 1.2.1.3), encoded by ctt:CtCNB1_3907 or bxe:Bxe_B1418 or oan:Oant_1286 or bme:BMEII0242 or oan:Oant_1459 or oan:Oant_3782.
- NADPH + H+ + Putrescine + L-Aspartate4-semialdehyde <-> (2S)-2-amino-5-[(3-aminopropyl)amino]pentanoate + H2O + NADP in the cytosol. Carboxyspermidine:Nadp+ Oxidoreductase (EC 1.5.1.-, 1.5.1.43), encoded by vct:JV59_30255.
- (2S)-2-amino-5-[(3-aminopropyl)amino]pentanoate + H+ -> Spermidine + CO2 in the cytosol. carboxyspermidine carboxy-lyase (spermidine-forming) (EC 4.1.1.-, 4.1.1.96), encoded by oan:Oant_0437.
- H2O + O2 + Putrescine -> NH3 + H2O2 + 4-Aminobutanal in the cytosol. Putrescine:oxygen oxidoreductase (deaminating) (EC 1.4.3.10, 1.4.3.22), encoded by tpr:Tpau_0682.
- H2O + L-Arginine <-> Ornithine + Urea in the cytosol. ARGINASE-RXN (EC 3.5.3.1), encoded by oan:Oant_1470.
- Ornithine -> L-Proline + NH3 in the cytosol. L-Ornithine Ammonia-Lyase (Cyclizing; L-Proline-Forming) (EC 4.3.1.12), encoded by car:cauri_1343 or eah:FA04_31165 or oan:Oant_1471.
- L-Proline + NADP <-> NADPH + 2 H+ + 1-Pyrroline-5-carboxylate in the cytosol. 1-pyrroline-5-carboxylate reductase (EC 1.5.1.2), encoded by oah:DR92_4293 or aka:TKWG_11425.
- NAD + L-Proline <-> NADH + 2 H+ + 1-Pyrroline-5-carboxylate in the cytosol. 1-pyrroline-5-carboxylate reductase (EC 1.5.1.2), encoded by oah:DR92_4293 or aka:TKWG_11425.
- L-Proline -> D-Proline in the cytosol. Proline Racemase (EC 5.1.1.4), encoded by hdi:HDIA_0807.
- Ornithine + Carbamoylphosphate -> Phosphate + H+ + Citrulline in the cytosol. Carbamoyl-phosphate:L-ornithine carbamoyltransferase (EC 2.1.3.3), encoded by oan:Oant_0395.
- trans-4-Hydroxy-L-proline <-> cis-4-Hydroxy-D-proline in the cytosol. trans-4-Hydroxy-L-proline 2-epimerase (EC 5.1.1.8), encoded by oan:Oant_1111.
- Creatinine + H2O + H+ <-> N-Methylhydantoin + NH3 in the cytosol. Creatinine iminohydrolase (EC 3.5.4.1, 3.5.4.21), encoded by oan:Oant_3872 or oan:Oant_3311.
- 2 H2O + ATP + N-Methylhydantoin -> N-Carbamoylsarcosine + ADP + Phosphate + 2 H+ in the cytosol. N-Methylimidazolidine-2,4-dione amidohydrolase (ATP-hydrolysing) (EC 3.5.2.14), encoded by eak:EKH55_4015 or eak:EKH55_4014.
- NH3 + 2,5-Dioxopentanoate -> 1-Pyrroline-4-hydroxy-2-carboxylate + H2O + H+ in the cytosol. 1-Pyrroline-4-hydroxy-2-carboxylate aminohydrolase (decyclizing) (EC 3.5.4.22), encoded by xtn:FD63_07145 or oan:Oant_2898.
- NAD + trans-4-Hydroxy-L-proline <-> 3-Hydroxy-L-1-pyrroline-5-carboxylate + NADH + 2 H+ in the cytosol. HPROa (EC 1.5.1.2), encoded by oah:DR92_4293 or aka:TKWG_11425.
- NADP + trans-4-Hydroxy-L-proline <-> NADPH + 2 H+ + 3-Hydroxy-L-1-pyrroline-5-carboxylate in the cytosol. L-hydroxyproline dehydrogenase (NADP) (EC 1.5.1.2), encoded by oah:DR92_4293 or aka:TKWG_11425.
- D-Aspartate + 4-Hydroxy-2-oxoglutarate <-> Oxaloacetate + 4-Hydroxy-L-glutamate in the cytosol. D-Aspartate:2-oxoglutarate aminotransferase (EC 2.6.1.21), encoded by oan:Oant_3562 or oan:Oant_1427.
- 4-Hydroxy-L-glutamate + NADH + 2 H+ <-> L-4-Hydroxyglutamatesemialdehyde + H2O + NAD in the cytosol. L-erythro-4-Hydroxyglutamate:NAD+ oxidoreductase (EC 1.5.1.12, 1.5.99.8), encoded by oan:Oant_3846.
- Allophanate + H2O + 3 H+ -> 2 CO2 + 2 NH3 in the cytosol. Urea-1-carboxylate amidohydrolase (EC 3.5.1.54), encoded by ndp:E2C04_14660.
- 4-Guanidinobutanamide + H2O -> 4-Guanidinobutanoate + NH3 in the cytosol. 4-Guanidinobutanamide amidohydrolase (EC 3.5.1.4), encoded by oan:Oant_3309 or lagg:B0E33_10030 or vei:Veis_0353 or oan:Oant_4246.
- Creatinine + H2O <-> Creatine in the cytosol. Creatinine amidohydrolase (EC 3.5.2.10), encoded by oan:Oant_1374 or ops:A8A54_14815 or crs:FQB35_12790.
- 1,3-Propanediamine + NADPH + H+ + L-Aspartate4-semialdehyde <-> (2S)-2-amino-4-[(3-aminopropyl)amino]butanoate + H2O + NADP in the cytosol. Carboxynorspermidine:Nadp+ Oxidoreductase (EC 1.5.1.-, 1.5.1.43), encoded by vct:JV59_30255.
- (2S)-2-amino-4-[(3-aminopropyl)amino]butanoate + H+ -> Bis(3-aminopropyl)amine + CO2 in the cytosol. carboxynorspermidine carboxy-lyase (norspermidine-forming) (EC 4.1.1.-, 4.1.1.96), encoded by oan:Oant_0437.
- Agmatine + H2O -> Urea + Putrescine in the cytosol. Agmatinase (EC 3.5.3.11), encoded by oan:Oant_2499.
- H2O + L-Arginine -> NH3 + Citrulline in the cytosol. ARGININE-DEIMINASE-RXN (EC 3.5.3.6), encoded by clg:Calag_0835.
- trans-L-3-Hydroxyproline <-> 1-Pyrroline-2-carboxylate + H2O in the cytosol. trans-L-3-Hydroxyproline hydro-lyase (EC 4.2.1.77), encoded by och:CES85_0376.

Genes: ctt:CtCNB1_3907, bxe:Bxe_B1418, oan:Oant_1286, bme:BMEII0242, oan:Oant_1459, oan:Oant_3782, noh:G5V57_22235, oan:Oant_3937, mesp:C1M53_06725, metg:HT051_12285, oan:Oant_3846, ngl:RG1141_CH33320, auw:AURUGA1_01398, kcr:Kcr_1206, pmut:DPM13_18890, oan:Oant_1672, oan:Oant_1111, oan:Oant_1056, oan:Oant_0437, mfa:Mfla_0941, bgy:BGLY_2502, care:LT85_0191, cphy:B5808_04245, kko:Kkor_2458, ade:Adeh_1022, vpe:Varpa_0019, bsr:I33_2140, oan:Oant_1023, rhs:A3Q41_00697, seds:AAY24_12415, oan:Oant_3872, oan:Oant_3311, xtn:FD63_07145, oan:Oant_2898, oah:DR92_4293, aka:TKWG_11425, oan:Oant_3562, oan:Oant_1427, ndp:E2C04_14660, vfl:AL536_14610, ret:RHE_CH03629, nsh:GXM_10276, oan:Oant_4245, amd:AMED_5536, oan:Oant_1055, oan:Oant_3309, lagg:B0E33_10030, vei:Veis_0353, oan:Oant_4246, eak:EKH55_4015, eak:EKH55_4014, sme:SM_b21110, oan:Oant_1374, ops:A8A54_14815, crs:FQB35_12790, hdi:HDIA_0807, oan:Oant_1358, bmel:DK63_2969, bms:BRA0851, oan:Oant_1470, bmi:BMEA_A0826, car:cauri_1343, eah:FA04_31165, oan:Oant_1471, vbo:CKY39_02520, vct:JV59_30255, oan:Oant_2499, tpr:Tpau_0682, oan:Oant_0395, oan:Oant_0394, clg:Calag_0835, och:CES85_0376